O-Antigen nucleotide sugar biosynthesis - Algibacter luteus
KEGG pathway alut00541
Organism: Algibacter luteus (Prokaryotes > Bacteria > Bacteroidota > Algibacter)
The steps and any description are KEGG's general ones. This genome's genes are matched to them by orthology.
Class: Metabolism > Glycan biosynthesis and metabolism

The O-antigen is a repetitive glycan polymer with a repeat unit of two to six sugar residues, and comprises the outermost and immunogenic domain of the lipopolysaccharide (map00540). Most of the sugar residues are derived from nucleotide sugars and the genes for their biosynthesis seem to be well conserved among Gram-negative bacterial species. They include UDP-sugars synthesized from Glc-1P via UDP-Glc or from GlcNAc-1P via UDP-GlcNAc, GDP-sugars synthesized from Fru-6P via GDP-Man, and dTDP-sugars and CDP-sugars synthesized from Glc-1P via dTDP-Glc and CDP-Glc, respectively. CMP-sugars are also synthesized from UDP-GlcNAc. The O-antigen nucleotide sugar biosynthesis genes often form gene clusters with glycosyltransferase genes and other processing genes such as for translocation and polymerization.

dTDP-L-Rha biosynthesis, Glc-1P => dTDP-L-Rha (module M00793, complete in this genome)
(1) D-Glucose 1-phosphate => dTDP-glucose. dTTP + D-Glucose 1-phosphate <=> Diphosphate + dTDP-glucose (R02328, EC 2.7.7.24). Catalysed by glucose-1-phosphate thymidylyltransferase: rfbA (O5O44_01640), O5O44_01835.
(2) dTDP-glucose => dTDP-4-oxo-6-deoxy-D-glucose. dTDP-glucose <=> dTDP-4-oxo-6-deoxy-D-glucose + H2O (R06513, EC 4.2.1.46). Catalysed by dTDP-glucose 4,6-dehydratase: rfbB (O5O44_01635), O5O44_01705.
(3) dTDP-4-oxo-6-deoxy-D-glucose <=> dTDP-4-dehydro-beta-L-rhamnose (R06514, EC 5.1.3.13). Catalysed by dTDP-4-dehydrorhamnose 3,5-epimerase: rfbC (O5O44_01645).
(4) dTDP-4-dehydro-beta-L-rhamnose => dTDP-L-rhamnose. dTDP-L-rhamnose + NADP+ <=> dTDP-4-dehydro-beta-L-rhamnose + NADPH + H+ (R02777, EC 1.1.1.133). Catalysed by dTDP-4-dehydrorhamnose reductase: rfbD (O5O44_01650).

UDP-GalNAcA biosynthesis, UDP-GlcNAc => UDP-GalNAcA (module M01036, complete in this genome)
(1) UDP-N-acetyl-alpha-D-glucosamine => UDP-N-acetyl-2-amino-2-deoxy-D-glucuronate. UDP-N-acetyl-alpha-D-glucosamine + 2 NAD+ + H2O <=> UDP-N-acetyl-2-amino-2-deoxy-D-glucuronate + 2 NADH + 2 H+ (R00421, EC 1.1.1.136). Catalysed by UDP-N-acetyl-D-glucosamine/UDP-N-acetyl-D-galactosamine dehydrogenase: O5O44_09635.
(2) UDP-N-acetyl-2-amino-2-deoxy-D-glucuronate <=> UDP-N-acetyl-D-galactosaminuronic acid (R08706, EC 5.1.3.45). Catalysed by UDP-N-acetylglucosamine/UDP-N-acetyl-alpha-D-glucosaminouronate 4-epimerase: O5O44_09625.
(3) From the substrate of step 1: UDP-N-acetyl-alpha-D-glucosamine <=> UDP-N-acetyl-D-galactosamine (R00418, EC 5.1.3.7). Catalysed by UDP-N-acetylglucosamine/UDP-N-acetyl-alpha-D-glucosaminouronate 4-epimerase: O5O44_09625.
(4) UDP-N-acetyl-D-galactosamine => UDP-N-acetyl-D-galactosaminuronic acid. UDP-N-acetyl-D-galactosamine + 2 NAD+ + H2O <=> UDP-N-acetyl-D-galactosaminuronic acid + 2 NADH + 2 H+ (R06894, EC 1.1.1.-). Catalysed by UDP-N-acetyl-D-glucosamine/UDP-N-acetyl-D-galactosamine dehydrogenase: O5O44_09635.

GDP-6-deoxy-Tal biosynthesis, GDP-Man => GDP-6-deoxy-Tal (module M01019, complete in this genome)
(1) GDP-mannose => GDP-4-dehydro-6-deoxy-D-mannose. GDP-mannose <=> GDP-4-dehydro-6-deoxy-D-mannose + H2O (R00888, EC 4.2.1.47). Catalysed by GDPmannose 4,6-dehydratase: gmd (O5O44_01695).
(2) GDP-4-dehydro-6-deoxy-D-mannose => GDP-6-deoxy-D-talose. GDP-6-deoxy-D-talose + NAD+ <=> GDP-4-dehydro-6-deoxy-D-mannose + NADH + H+ (R03396, EC 1.1.1.135). Catalysed by GDP-6-deoxy-D-talose 4-dehydrogenase: O5O44_01700. Alternatively: GDP-6-deoxy-D-talose + NADP+ <=> GDP-4-dehydro-6-deoxy-D-mannose + NADPH + H+ (R03398, EC 1.1.1.135). Catalysed by GDP-6-deoxy-D-talose 4-dehydrogenase: O5O44_01700.

Further reactions
UDP-glucose => UDP-glucuronate. UDP-glucose + H2O + 2 NAD+ <=> UDP-glucuronate + 2 NADH + 2 H+ (R00286, EC 1.1.1.22). Catalysed by UDPglucose 6-dehydrogenase: O5O44_09630.
UDP-2-acetamido-2-deoxy-alpha-D-ribo-hex-3-uluronate => UDP-2-acetamido-3-amino-2,3-dideoxy-alpha-D-glucuronate. UDP-2-acetamido-2-deoxy-alpha-D-ribo-hex-3-uluronate + L-Glutamate <=> UDP-2-acetamido-3-amino-2,3-dideoxy-alpha-D-glucuronate + 2-Oxoglutarate (R10141, EC 2.6.1.98). Catalysed by UDP-2-acetamido-2-deoxy-ribo-hexuluronate aminotransferase: O5O44_16015.
GDP-4-dehydro-6-deoxy-D-mannose => GDP-L-fucose. GDP-L-fucose + NADP+ <=> GDP-4-dehydro-6-deoxy-D-mannose + NADPH + H+ (R05692, EC 1.1.1.271). Catalysed by GDP-L-fucose synthase: O5O44_01620.
UDP-N-acetyl-alpha-D-glucosamine <=> UDP-N-acetyl-D-mannosamine (R00420, EC 5.1.3.14). Catalysed by UDP-N-acetylglucosamine 2-epimerase (non-hydrolysing): wecB (O5O44_01720).
D-Mannose 1-phosphate <=> GDP-mannose. GTP + D-Mannose 1-phosphate <=> Diphosphate + GDP-mannose (R00885, EC 2.7.7.13). Catalysed by mannose-1-phosphate guanylyltransferase: O5O44_03890.

Other genes on the map
galE (O5O44_16010): UDP-glucose 4-epimerase GalE [K01784; EC 5.1.3.2]
O5O44_09620: NAD-dependent epimerase [K08679; EC 5.1.3.6]
O5O44_02945: mannose-6-phosphate isomerase [K01809; EC 5.3.1.8]
O5O44_08325: mannose-6-phosphate isomerase [K01809; EC 5.3.1.8]
O5O44_10905: mannose-6-phosphate isomerase [K01809; EC 5.3.1.8]
glmM (O5O44_10245): phosphoglucosamine mutase [K01840; EC 5.4.2.8]

Compounds on the reference map, across all species
UDP-glucose; UDP-N-acetyl-alpha-D-glucosamine; UDP-alpha-D-galactose; D-Fructose 6-phosphate; GDP-mannose; D-Glucose 1-phosphate; CMP-N-acetylneuraminate; UDP-glucuronate; UDP-N-acetyl-D-galactosamine; N-Acetylneuraminate; D-Mannose 6-phosphate; GDP-L-fucose; CDP-glucose; UDP-D-galacturonate; D-Mannose 1-phosphate; N-Acetyl-D-mannosamine; dTDP-4-dehydro-beta-L-rhamnose; dTDP-glucose; UDP-N-acetyl-D-mannosamine; CDP-4-dehydro-6-deoxy-D-glucose; GDP-4-dehydro-6-deoxy-D-mannose; CDP-abequose; UDP-L-iduronate; GDP-6-deoxy-D-talose; GDP-6-deoxy-D-mannose; dTDP-6-deoxy-beta-L-talose; dTDP-L-rhamnose; CDP-3,6-dideoxy-D-glucose; CDP-3,6-dideoxy-D-mannose; UDP-alpha-D-galactofuranose; dTDP-4-amino-4,6-dideoxy-D-glucose; CDP-4-dehydro-3,6-dideoxy-D-glucose; dTDP-4-amino-4,6-dideoxy-D-galactose; N-Acetyl-alpha-D-glucosamine 1-phosphate; UDP-N-acetyl-2-amino-2-deoxy-D-glucuronate; UDP-2-acetamido-4-dehydro-2,6-dideoxyglucose; UDP-2-acetamido-4-amino-2,4,6-trideoxy-alpha-D-glucose; dTDP-4-acetamido-4,6-dideoxy-D-glucose; UDP-N-acetyl-D-mannosaminouronate; dTDP-D-fucose; dTDP-4-oxo-6-deoxy-D-glucose; dTDP-3-oxo-6-deoxy-D-glucose; dTDP-3-amino-3,6-dideoxy-D-glucose; UDP-N-acetyl-D-galactosaminuronic acid; CDP-4-dehydro-3,6-dideoxy-D-glucose epimer; CDP-ascarylose; UDP-2,3-diacetamido-2,3-dideoxy-alpha-D-glucuronate; UDP-2,3-diacetamido-2,3-dideoxy-alpha-D-mannuronate; UDP-2-acetamido-2,6-dideoxy-beta-L-arabino-hexos-4-ulose; dTDP-3-amino-3,6-dideoxy-alpha-D-galactopyranose; dTDP-3-dehydro-6-deoxy-alpha-D-galactopyranose; UDP-4-amino-4,6-dideoxy-N-acetyl-beta-L-altrosamine; UDP-2,4-bis(acetamido)-2,4,6-trideoxy-beta-L-altropyranose; 2,4-Bis(acetamido)-2,4,6-trideoxy-beta-L-altropyranose; Pseudaminic acid; CMP-pseudaminic acid; dTDP-3-acetamido-3,6-dideoxy-alpha-D-galactopyranose; UDP-2-acetamido-3-amino-2,3-dideoxy-alpha-D-glucuronate; UDP-2-acetamido-2-deoxy-alpha-D-ribo-hex-3-uluronate; dTDP-4-acetamido-4,6-dideoxy-alpha-D-galactose; GDP-4-dehydro-3,6-dideoxy-alpha-D-mannose; GDP-beta-L-colitose; GDP-4-amino-4,6-dideoxy-alpha-D-mannose; GDP-4-acetamido-4,6-dideoxy-alpha-D-mannose; dTDP-alpha-D-fucofuranose; UDP-2-acetamido-2,6-dideoxy-beta-L-talose; UDP-2-acetamido-2,6-dideoxy-beta-L-lyxo-4-hexulose; UDP-N-acetyl-beta-L-fucosamine; UDP-2-acetamido-2-deoxy-alpha-D-galacturonamide; UDP-2,3-dideoxy-2-acetamido-3-acetamidino-alpha-D-mannuronic acid; UDP-2-acetamido-4-(D-alanylamino)-2,4,6-trideoxy-alpha-D-glucopyranose; UDP-2-acetamido-4-(D-alanylamino)-2,4,6-trideoxy-alpha-D-mannopyranose; 2-Acetamido-4-(D-alanylamino)-2,4,6-trideoxy-D-mannopyranose; 5-N-Acetyl-7-N-(D-alanyl)-legionaminic acid; CMP-5-N-acetyl-7-N-(D-alanyl)-legionaminic acid; UDP-2,4-diacetamido-2,4,6-trideoxy-beta-L-idose; UDP-2,4-diacetamido-2,4,6-trideoxy-beta-L-gulose; 2,4-Diacetamido-2,4,6-trideoxy-beta-L-gulose; 5,7-Diacetamido-3,5,7,9-tetradeoxy-L-glycero-D-galacto-non-2-ulosonic acid; CMP-5,7-diacetamido-3,5,7,9-tetradeoxy-L-glycero-D-galacto-non-2-ulosonic acid; dTDP-3-acetamido-3,6-dideoxy-alpha-D-glucose; UDP-2-acetamido-2,6-dideoxy-beta-L-mannose; UDP-2-acetamido-2,6-dideoxy-beta-L-glucose; UDP-2-acetamido-2,6-dideoxy-alpha-D-galactose; UDP-2-acetamido-2,6-dideoxy-alpha-D-glucose; UDP-2,6-dideoxy-2-acetamidino-beta-L-galactose; UDP-4-amino-4,6-dideoxy-N-acetyl-beta-L-idosamine; GDP-N-formyl-alpha-D-perosamine; UDP-2-acetamido-4-amino-2,4,6-trideoxy-D-galactose; UDP-2-acetamido-2-deoxy-L-altruronic acid

Modules complete in this genome
CMP-KDO biosynthesis, ribulose-5P => CMP-KDO (M00063)
dTDP-L-Rha biosynthesis, Glc-1P => dTDP-L-Rha (M00793)
GDP-L-Fuc biosynthesis, GDP-Man => GDP-L-Fuc (M01016)
UDP-GalNAcA biosynthesis, UDP-GlcNAc => UDP-GalNAcA (M01036)
GDP-6-deoxy-Tal biosynthesis, GDP-Man => GDP-6-deoxy-Tal (M01019)

Related pathways
Amino sugar and nucleotide sugar metabolism
